Organism: Arachis hypogaea

Inferred computationally, by protein orthology, from the curated rice pathway; names of forms and residue numbers follow that pathway's proteins.

Steps (the source gives no order):

1. Lipoxygenase
LINA + O2 => 13-HPOD
Location: cytosol
Where:
  LINA = linoleic acid
  13-HPOD = 13(S)-HPODE

2. O2+linolenate->13-HPOT
ALA + O2 => 13-HPOT
Location: cytosol
Catalysed by: Homologues of lipoxygenase protein (LOC_OS03G08220.1), linoleate 13S-lipoxygenase activity (EC 1.13.11.12)
Where:
  ALA = alpha-linolenic acid
  13-HPOT = (9Z,11E,13S,15Z)-13-hydroperoxyoctadeca-9,11,15-trienoic acid
  Homologues of lipoxygenase protein (LOC_OS03G08220.1) = any of arahy.Tifrunner.gnm2.ann2.Ah13g496400, LOC112758622, LOC112710496, arahy.Tifrunner.gnm2.ann2.Ah06g013500, LOC112730234, arahy.Tifrunner.gnm2.ann2.Ah02g229500, LOC112777604
Follows, from another pathway: a phosphatidylcholine+H2O->a 1-acyl-2-lyso-glycerophosphocholine+linolenate

Members (7): LOC112710496, LOC112730234, LOC112758622, LOC112777604, arahy.Tifrunner.gnm2.ann2.Ah02g229500, arahy.Tifrunner.gnm2.ann2.Ah06g013500, arahy.Tifrunner.gnm2.ann2.Ah13g496400

These steps make up the pathway: 13-LOX and 13-HPL pathway
Plant Reactome R-AHY-1119618; GO: lipoxygenase pathway (GO:0019372)

Parent pathway: Secondary metabolism